Glycolysis/gluconeogenesis in Bacillus licheniformis 5NAP23
Subsystem of AGORA2 Bacillus licheniformis 5NAP23, a genome-scale metabolic model of Bacillus licheniformis 5NAP23, version 2.01. It holds 34 reactions and 40 genes.

1. 6-phospho-beta-glucosidase, EC 3.2.1.86
   Water + Salicin 6-phosphate -> 2-(Hydroxymethyl)phenol + D-Glucose 6-phosphate  (cytosol)
   Genes: Bacillus_licheniformis_5NAP23__.RAST.CDS.534 or Bacillus_licheniformis_5NAP23__.RAST.CDS.645 or Bacillus_licheniformis_5NAP23__.RAST.CDS.1190 or Bacillus_licheniformis_5NAP23__.RAST.CDS.662 or Bacillus_licheniformis_5NAP23__.RAST.CDS.1137 or Bacillus_licheniformis_5NAP23__.RAST.CDS.1830

2. alpha-D-Glucose 6-phosphate ketol-isomerase, EC 5.3.1.9
   D-Glucose 6-phosphate <-> beta-D-glucose 6-phosphate  (cytosol)
   Genes: Bacillus_licheniformis_5NAP23__.RAST.CDS.1623

3. beta-D-Glucose 6-phosphate ketol-isomerase, EC 5.3.1.9
   beta-D-glucose 6-phosphate <-> D-Fructose 6-phosphate  (cytosol)
   Genes: Bacillus_licheniformis_5NAP23__.RAST.CDS.1623

4. Phosphofructokinase, EC 2.7.1.11
   ATP + D-Fructose 6-phosphate -> ADP + D-Fructose 1,6-bisphosphate + proton  (cytosol)
   Genes: Bacillus_licheniformis_5NAP23__.RAST.CDS.2238

5. Fructose-Bisphosphate Aldolase, EC 4.1.2.13
   D-Fructose 1,6-bisphosphate <-> Dihydroxyacetone phosphate + Glyceraldehyde 3-phosphate  (cytosol)
   Genes: Bacillus_licheniformis_5NAP23__.RAST.CDS.395

6. Triose-Phosphate Isomerase, EC 5.3.1.1
   Dihydroxyacetone phosphate <-> Glyceraldehyde 3-phosphate  (cytosol)
   Genes: Bacillus_licheniformis_5NAP23__.RAST.CDS.690 or Bacillus_licheniformis_5NAP23__.RAST.CDS.94

7. Glyceraldehyde-3-Phosphate Dehydrogenase, EC 1.2.1.12, 1.2.1.59
   Glyceraldehyde 3-phosphate + Nicotinamide adenine dinucleotide + hydrogenphosphate <-> 3-Phospho-D-glyceroyl phosphate + proton + Nicotinamide adenine dinucleotide - reduced  (cytosol)
   Genes: Bacillus_licheniformis_5NAP23__.RAST.CDS.96

8. Acylphosphatase, EC 3.6.1.7
   3-Phospho-D-glyceroyl phosphate + Water -> 3-Phospho-D-glycerate + proton + hydrogenphosphate  (cytosol)
   Genes: Bacillus_licheniformis_5NAP23__.RAST.CDS.1871

9. Phosphoglycerate Kinase, EC 2.7.2.3
   3-Phospho-D-glycerate + ATP <-> 3-Phospho-D-glyceroyl phosphate + ADP  (cytosol)
   Genes: Bacillus_licheniformis_5NAP23__.RAST.CDS.95

10. D-Glyceraldehyde-3-phosphate:NADP+ oxidoreductase(phosphorylating), EC 1.2.1.13, 1.2.1.59
   Glyceraldehyde 3-phosphate + Nicotinamide adenine dinucleotide phosphate + hydrogenphosphate <-> 3-Phospho-D-glyceroyl phosphate + proton + Nicotinamide adenine dinucleotide phosphate - reduced  (cytosol)
   Genes: Bacillus_licheniformis_5NAP23__.RAST.CDS.2256

11. Phosphoglycerate Mutase, EC 5.4.2.1, 5.4.2.11, 5.4.2.12
   D-Glycerate 2-phosphate <-> 3-Phospho-D-glycerate  (cytosol)
   Genes: Bacillus_licheniformis_5NAP23__.RAST.CDS.93

12. Fructose-Bisphosphatase, EC 3.1.3.11
   D-Fructose 1,6-bisphosphate + Water -> D-Fructose 6-phosphate + hydrogenphosphate  (cytosol)
   Genes: Bacillus_licheniformis_5NAP23__.RAST.CDS.392

13. Glucose-6-Phosphate Isomerase, EC 5.3.1.9
   D-Glucose 6-phosphate <-> D-Fructose 6-phosphate  (cytosol)
   Genes: Bacillus_licheniformis_5NAP23__.RAST.CDS.1623

14. phosphoglucomutase, EC 5.4.2.2
   beta D-Glucose 1-phosphate <-> beta-D-glucose 6-phosphate  (cytosol)
   Genes: Bacillus_licheniformis_5NAP23__.RAST.CDS.1747

15. Phosphoglucomutase, EC 5.4.2.2, 5.4.2.5, 5.4.2.8
   D-Glucose 1-phosphate <-> D-Glucose 6-phosphate  (cytosol)

16. Salicin 6 phosphate glucohydrolase, EC 3.2.1.86
   Water + Salicin 6-phosphate -> 2-(Hydroxymethyl)phenol + beta-D-glucose 6-phosphate  (cytosol)
   Genes: Bacillus_licheniformis_5NAP23__.RAST.CDS.1830 or Bacillus_licheniformis_5NAP23__.RAST.CDS.645 or Bacillus_licheniformis_5NAP23__.RAST.CDS.534 or Bacillus_licheniformis_5NAP23__.RAST.CDS.1137 or Bacillus_licheniformis_5NAP23__.RAST.CDS.662 or Bacillus_licheniformis_5NAP23__.RAST.CDS.1190

17. Arbutin 6-phosphate glucohydrolase, EC 3.2.1.86
   Arbutin 6-phosphate + Water -> D-Glucose 6-phosphate + Hydroquinone  (cytosol)
   Genes: Bacillus_licheniformis_5NAP23__.RAST.CDS.1830 or Bacillus_licheniformis_5NAP23__.RAST.CDS.662 or Bacillus_licheniformis_5NAP23__.RAST.CDS.1190 or Bacillus_licheniformis_5NAP23__.RAST.CDS.1137 or Bacillus_licheniformis_5NAP23__.RAST.CDS.645 or Bacillus_licheniformis_5NAP23__.RAST.CDS.534

18. Arbutin 6-phosphate glucohydrolase, EC 3.2.1.86
   Arbutin 6-phosphate + Water -> beta-D-glucose 6-phosphate + Hydroquinone  (cytosol)
   Genes: Bacillus_licheniformis_5NAP23__.RAST.CDS.1830 or Bacillus_licheniformis_5NAP23__.RAST.CDS.534 or Bacillus_licheniformis_5NAP23__.RAST.CDS.645 or Bacillus_licheniformis_5NAP23__.RAST.CDS.662 or Bacillus_licheniformis_5NAP23__.RAST.CDS.1190 or Bacillus_licheniformis_5NAP23__.RAST.CDS.1137

19. alcohol dehydrogenase (ethanol), EC 1.1.1.1, 1.1.1.71
   Ethanol + Nicotinamide adenine dinucleotide <-> Acetaldehyde + proton + Nicotinamide adenine dinucleotide - reduced  (cytosol)
   Genes: Bacillus_licheniformis_5NAP23__.RAST.CDS.3291 or Bacillus_licheniformis_5NAP23__.RAST.CDS.134 or Bacillus_licheniformis_5NAP23__.RAST.CDS.740 or Bacillus_licheniformis_5NAP23__.RAST.CDS.4430 or Bacillus_licheniformis_5NAP23__.RAST.CDS.1435

20. Aldehyde Dehydrogenase (Acetaldehyde, NAD), EC 1.2.1.3, 1.2.1.5
   Acetaldehyde + Water + Nicotinamide adenine dinucleotide -> Acetate + 2 proton + Nicotinamide adenine dinucleotide - reduced  (cytosol)
   Genes: Bacillus_licheniformis_5NAP23__.RAST.CDS.450 or Bacillus_licheniformis_5NAP23__.RAST.CDS.1839 or Bacillus_licheniformis_5NAP23__.RAST.CDS.3110

21. Acetyl Coenzyme A Synthetase, EC 6.2.1.1
   Acetate + ATP + Coenzyme A -> Acetyl-CoA + AMP + Diphosphate  (cytosol)
   Genes: Bacillus_licheniformis_5NAP23__.RAST.CDS.2186

22. pyruvate dehydrogenase (dihydrolipoamide) reversible, EC 2.3.1.12
   S-Acetyldihydrolipoamide + Coenzyme A <-> Acetyl-CoA + dihydrolipoamide  (cytosol)
   Genes: Bacillus_licheniformis_5NAP23__.RAST.CDS.3730 or Bacillus_licheniformis_5NAP23__.RAST.CDS.1937

23. pyruvate dehydrogenase (dihydrolipoamide dehydrogenase), EC 1.8.1.4
   dihydrolipoamide + Nicotinamide adenine dinucleotide -> proton + lipoamide + Nicotinamide adenine dinucleotide - reduced  (cytosol)
   Genes: Bacillus_licheniformis_5NAP23__.RAST.CDS.2763 or Bacillus_licheniformis_5NAP23__.RAST.CDS.3729 or Bacillus_licheniformis_5NAP23__.RAST.CDS.1938

24. aldehyde dehydrogenase D glyceraldehyde NAD
   D-Glyceraldehyde + Water + Nicotinamide adenine dinucleotide -> D-glycerate + 2 proton + Nicotinamide adenine dinucleotide - reduced  (cytosol)
   Genes: Bacillus_licheniformis_5NAP23__.RAST.CDS.1839 or Bacillus_licheniformis_5NAP23__.RAST.CDS.450 or Bacillus_licheniformis_5NAP23__.RAST.CDS.3110

25. 6-phospho-beta-glucosidase, EC 3.2.1.86
   6-Phospho-beta-D-glucosyl-(1,4)-D-glucose + Water -> D-Glucose 6-phosphate + D-glucose  (cytosol)
   Genes: Bacillus_licheniformis_5NAP23__.RAST.CDS.1830 or Bacillus_licheniformis_5NAP23__.RAST.CDS.534 or Bacillus_licheniformis_5NAP23__.RAST.CDS.645 or Bacillus_licheniformis_5NAP23__.RAST.CDS.662 or Bacillus_licheniformis_5NAP23__.RAST.CDS.1190 or Bacillus_licheniformis_5NAP23__.RAST.CDS.1137

26. aldose 1-epimerase (glucose), reversible, EC 5.1.3.3
   beta D-glucose <-> D-glucose  (cytosol)
   Genes: Bacillus_licheniformis_5NAP23__.RAST.CDS.4372

27. Hexokinase (D-Glucose:ATP), EC 2.7.1.1, 2.7.1.2
   ATP + D-glucose -> ADP + D-Glucose 6-phosphate + proton  (cytosol)
   Genes: Bacillus_licheniformis_5NAP23__.RAST.CDS.2678

28. Enolase, EC 4.2.1.11
   D-Glycerate 2-phosphate <-> Water + Phosphoenolpyruvate  (cytosol)
   Genes: Bacillus_licheniformis_5NAP23__.RAST.CDS.92

29. Pyruvate Kinase, EC 2.7.1.40
   ADP + proton + Phosphoenolpyruvate -> ATP + Pyruvate  (cytosol)
   Genes: Bacillus_licheniformis_5NAP23__.RAST.CDS.2239

30. L-Lactate Dehydrogenase, EC 1.1.1.27
   L-lactate + Nicotinamide adenine dinucleotide <-> proton + Nicotinamide adenine dinucleotide - reduced + Pyruvate  (cytosol)
   Genes: Bacillus_licheniformis_5NAP23__.RAST.CDS.1159

31. phosphoenolpyruvate synthase, EC 2.7.9.2
   ATP + Water + Pyruvate -> AMP + 2 proton + Phosphoenolpyruvate + hydrogenphosphate  (cytosol)
   Genes: Bacillus_licheniformis_5NAP23__.RAST.CDS.3208

32. fructose-1-phosphate kinase, EC 2.7.1.56
   ATP + D-Fructose 1-phosphate -> ADP + D-Fructose 1,6-bisphosphate + proton  (cytosol)
   Genes: Bacillus_licheniformis_5NAP23__.RAST.CDS.1385 and (Bacillus_licheniformis_5NAP23__.RAST.CDS.1385 or Bacillus_licheniformis_5NAP23__.RAST.CDS.3753)

33. ATPD-glucose 6-phosphotransferase, EC 2.7.1.1
   ATP + beta D-glucose -> ADP + beta-D-glucose 6-phosphate + proton  (cytosol)
   Genes: Bacillus_licheniformis_5NAP23__.RAST.CDS.2678

34. Phosphofructokinase, EC 2.7.1.11
   ATP + D-Tagatose 6-phosphate -> ADP + proton + D-Tagatose 1,6-biphosphate  (cytosol)
   Genes: (Bacillus_licheniformis_5NAP23__.RAST.CDS.1385 and (Bacillus_licheniformis_5NAP23__.RAST.CDS.3753 or Bacillus_licheniformis_5NAP23__.RAST.CDS.1385)) or Bacillus_licheniformis_5NAP23__.RAST.CDS.2238